Organism: Methylacidiphilum infernorum V4, genome GCF_000019665.1 (Verrucomicrobiota); 5 of 7 orthologous groups of one pathway present.

- NrdD, Anaerobic ribonucleoside-triphosphate reductase (COG1328; EC 1.1.98.6): MINF_RS02830 (WP_012462978.1, 611 aa), MINF_RS04800 (WP_012463413.1, 942 aa)
- Dcd, dCTP deaminase (COG0717; EC 3.5.4.13): MINF_RS00380 (WP_012462428.1, 189 aa)
- Dut2, Dimeric dUTPase (COG4508; EC 3.6.1.23): MINF_RS09970 (WP_012464599.1, 127 aa)
- ThyA, Thymidylate synthase (COG0207; EC 2.1.1.45): MINF_RS00505 (WP_048809988.1, 264 aa)
- Tmk, Thymidylate kinase (COG0125; EC 2.7.4.9): MINF_RS07260 (WP_148205192.1, 213 aa)
Not found in this genome: Dut (COG0756), ThyX (COG1351)

Pathway or system: Thymidylate biosynthesis.
